Pentose phosphate pathway in Corynebacterium imitans

Class: Carbohydrate degradation. Proteins placed by automatic annotation (unreviewed entries).

Sub-pathway: D-glyceraldehyde 3-phosphate and beta-D-fructose 6-phosphate from D-ribose 5-phosphate and D-xylulose 5-phosphate (non-oxidative stage)
Step 2 of 3: transaldolase (EC 2.2.1.2). Genes: tal (CIMIT_06655, A0A076NJM1)
  D-sedoheptulose 7-phosphate + D-glyceraldehyde 3-phosphate = D-erythrose 4-phosphate + beta-D-fructose 6-phosphate [RHEA:17053]

Sub-pathway: D-ribulose 5-phosphate from D-glucose 6-phosphate (oxidative stage)
Step 1 of 3: glucose-6-phosphate dehydrogenase (NADP(+)) (EC 1.1.1.49); glucose-6-phosphate dehydrogenase [NAD(P)(+)] (EC 1.1.1.363). Genes: zwf (CIMIT_06660, A0A076NGQ0)
  D-glucose 6-phosphate + NADP(+) = 6-phospho-D-glucono-1,5-lactone + NADPH + H(+) [RHEA:15841]
Step 3 of 3: phosphogluconate dehydrogenase (NADP(+)-dependent, decarboxylating) (EC 1.1.1.44). Genes: CIMIT_06220 (A0A076NP91)
  6-phospho-D-gluconate + NADP(+) = D-ribulose 5-phosphate + CO2 + NADPH [RHEA:10116]
